One subsystem of model_VN_M9_vio-fad (27410/group-assignment-2021-group_1_vibrio_natriegens_2021), a genome-scale metabolic model of Vibrio natriegens NBRC 15636 = ATCC 14048 = DSM 759: 12 reactions and 31 genes.
The model file names no subsystems; reactions are grouped by the subsystem or pathway that their identifiers have in BiGG, VMH, KEGG or MetaCyc, so a group may be only a fragment of its pathway.

1. Alanyl aminopeptidase (cys-gly), EC 3.4.13.18
   Cys-Gly + H2O => L-Cysteine + Glycine  (cytosol)
   Genes: WP_014230929.1 or WP_014230936.1 or WP_020333304.1 or WP_020333696.1 or WP_020334476.1

2. Cysteine Desulfhydrase, EC 4.4.1.8
   L-Cysteine + H2O => Hydrogen sulfide + Ammonium + Pyruvate  (cytosol)
   Genes: WP_020332971.1 or WP_020333497.1 or WP_020334539.1

3. Cysteine synthase, EC 2.5.1.65
   O-Acetyl-L-serine + Hydrogen sulfide => Acetate + L-Cysteine + H+  (cytosol)
   Genes: WP_024372701.1 or WP_061778637.1

4. Cysteine desulfurase
   L-Cysteine => L-Alanine + Sulfur  (cytosol)
   Genes: WP_014230929.1

5. Sulfate adenyltransferase, EC 2.7.7.4
   ATP + GTP + H2O + Sulfate => Adenosine 5'-phosphosulfate + GDP + Phosphate + Diphosphate  (cytosol)
   Genes: WP_020335742.1 or WP_061778638.1 or (WP_014230681.1 and WP_014230682.1)

6. Adenylyl-sulfate kinase, EC 2.7.1.25
   Adenosine 5'-phosphosulfate + ATP => ADP + H+ + 3'-Phosphoadenylyl sulfate  (cytosol)
   Genes: WP_020335741.1 or WP_020335771.1 or WP_020335813.1

7. Phosphoadenylyl-sulfate reductase (thioredoxin), EC 1.8.4.8
   3'-Phosphoadenylyl sulfate + Reduced thioredoxin => 2 H+ + Adenosine 3',5'-bisphosphate + Sulfite + Oxidized thioredoxin  (cytosol)
   Genes: WP_014233348.1 or WP_020334598.1 or WP_020334841.1 or (WP_014233348.1 and WP_020334598.1) or (WP_020334598.1 and WP_020334841.1)

8. 3',5'-bisphosphate nucleotidase, EC 3.1.3.7
   H2O + Adenosine 3',5'-bisphosphate => AMP + Phosphate  (cytosol)
   Genes: WP_020335696.1 or WP_024372975.1

9. Sulfite reductase  NADPH2, EC 1.8.1.2
   5 H+ + 3 NADPH + Sulfite => 3 H2O + Hydrogen sulfide + 3 NADP+  (cytosol)
   Genes: WP_020336053.1 or (WP_020334599.1 and WP_020334601.1)

10. Phosphoadenylyl-sulfate reductase (glutaredoxin), EC 1.8.4.8
   Glutaredoxin (reduced) + 3'-Phosphoadenylyl sulfate => Glutaredoxin (oxidized) + 2 H+ + Adenosine 3',5'-bisphosphate + Sulfite  (cytosol)
   Genes: WP_014231567.1 or WP_014232550.1 or WP_020334598.1 or WP_020335311.1 or (WP_014231567.1 and WP_020334598.1) or (WP_014232550.1 and WP_020334598.1) or (WP_020334288.1 and WP_020334598.1) or (WP_020334598.1 and WP_020335311.1)

11. Serine O-acetyltransferase, EC 2.3.1.30
   Acetyl-CoA + L-Serine <=> O-Acetyl-L-serine + CoA  (cytosol)
   Genes: WP_014233221.1

12. O-acetyl-L-serine sulfhydrylase, EC 2.5.1.47
   O-Acetyl-L-serine + Thiosulfate => Acetate + S-Sulfo-L-cysteine  (cytosol)
   Genes: WP_020333605.1

Genes: WP_020335741.1, WP_020335771.1, WP_020335813.1, WP_014230929.1, WP_014230936.1, WP_020333304.1, WP_020333696.1, WP_020334476.1, WP_020335696.1, WP_024372975.1, WP_020332971.1, WP_020333497.1, WP_020334539.1, WP_024372701.1, WP_061778637.1, WP_014233348.1, WP_020334598.1, WP_020334841.1, WP_014231567.1, WP_014232550.1, WP_020335311.1, WP_020334288.1, WP_020335742.1, WP_061778638.1, WP_014230681.1, WP_014230682.1, WP_014233221.1, WP_020333605.1, WP_020336053.1, WP_020334599.1, WP_020334601.1

Subsystem: Cysteine Metabolism